N(7)-methylguanine-tRNA biosynthesis in Corynebacterium aurimucosum ATCC 700975

Class: tRNA modification. Proteins placed by automatic annotation (unreviewed entries).

Member: tRNA (guanine(46)-N(7))-methyltransferase (EC 2.1.1.33). Genes: trmB (cauri_2360, C3PK50)
  guanosine(46) in tRNA + S-adenosyl-L-methionine = N(7)-methylguanosine(46) in tRNA + S-adenosyl-L-homocysteine [RHEA:42708]
